Organism: Lotus japonicus
Source: MapMan bin assignment (PLAZA 5.0)

Genes assigned to this bin (4):
Lj1g0008963, Lj4g0014077, Lj6g0000479, Lj6g0019184

MapMan bin: Amino acid metabolism > biosynthesis > serine family > glycine > serine hydroxymethyltransferase (SHM)
Identifier: 4.1.4.3.1
Parent bin: Amino acid metabolism > biosynthesis > serine family > glycine
